RNA biosynthesis > RNA polymerase II-dependent transcription > transcription initiation > TATA box-binding protein (TBP) regulation > TBP-associated factor (MOT1)
Lonicera japonica, MapMan bin assignment (PLAZA 5.0)

Identifier: 15.3.3.6.2
Parent bin: RNA biosynthesis > RNA polymerase II-dependent transcription > transcription initiation > TATA box-binding protein (TBP) regulation

Genes assigned to this bin (1):
- Lj7C413G9
